L-tryptophan biosynthesis in Sphingopyxis lindanitolerans

Class: Amino-acid biosynthesis. Proteins placed by automatic annotation (unreviewed entries).

Sub-pathway: L-tryptophan from chorismate
Step 2 of 5: anthranilate phosphoribosyltransferase (EC 2.4.2.18). Genes: trpD (CVO77_03200, A0A2S8B5H4)
  N-(5-phospho-beta-D-ribosyl)anthranilate + diphosphate = 5-phospho-alpha-D-ribose 1-diphosphate + anthranilate [RHEA:11768]
Step 3 of 5: phosphoribosylanthranilate isomerase (EC 5.3.1.24). Genes: trpF (CVO77_19080, A0A2S8B3T4)
  N-(5-phospho-beta-D-ribosyl)anthranilate = 1-(2-carboxyphenylamino)-1-deoxy-D-ribulose 5-phosphate [RHEA:21540]
Step 4 of 5: indole-3-glycerol-phosphate synthase (EC 4.1.1.48). Genes: trpC (CVO77_03205, A0A2S8B5B8)
  1-(2-carboxyphenylamino)-1-deoxy-D-ribulose 5-phosphate + H(+) = (1S,2R)-1-C-(indol-3-yl)glycerol 3-phosphate + CO2 + H2O [RHEA:23476]
Step 5 of 5: tryptophan synthase (EC 4.2.1.20). Genes: trpB (CVO77_19075, A0A2S8B3S9), trpA (CVO77_19070, A0A2S8B3Y5)
  (1S,2R)-1-C-(indol-3-yl)glycerol 3-phosphate + L-serine = D-glyceraldehyde 3-phosphate + L-tryptophan + H2O [RHEA:10532]
